Organism: Pisum sativum
Source: MapMan bin assignment (PLAZA 5.0)

Kinase (6):
Psat0s2005g0040, Psat0s2005g0080, Psat0s2005g0120, Psat0s4805g0040, Psat0s4805g0160, Psat6g034400

MapMan bin: Carbohydrate metabolism > nucleotide sugar biosynthesis > UDP-L-arabinose biosynthesis > salvage biosynthesis
Identifier: 3.13.7.2
Parent bin: Carbohydrate metabolism > nucleotide sugar biosynthesis > UDP-L-arabinose biosynthesis
Child terms with annotated genes: Carbohydrate metabolism > nucleotide sugar biosynthesis > UDP-L-arabinose biosynthesis > salvage biosynthesis > L-arabinose kinase (6)
